A KEGG organism pathway
Organism: Geobacillus thermoleovorans KCTC 3570 (Prokaryotes > Bacteria > Bacilli > Geobacillus)
Derived from the reference map by orthology, which does not show that the pathway is active here.

## Reaction sequence 1
Step 1: UDP-glucose => UDP-glucuronate. UDP-glucose + H2O + 2 NAD+ <=> UDP-glucuronate + 2 NADH + 2 H+ (R00286, EC 1.1.1.22). Catalysed by UDPglucose 6-dehydrogenase: GT3570_04100, GT3570_15950.
Step 2: UDP-glucuronate <=> UDP-D-galacturonate (R01385, EC 5.1.3.6). Catalysed by UDP-glucuronate 4-epimerase: GT3570_13145.

## Further reactions
  Ascorbate => L-Ascorbate 6-phosphate. Protein N(pi)-phospho-L-histidine + Ascorbate <=> Protein histidine + L-Ascorbate 6-phosphate (R07671, EC 2.7.1.194). Catalysed by ascorbate PTS system EIIA or EIIAB component: GT3570_09925; ascorbate PTS system EIIB component: GT3570_09920, GT3570_09420; ascorbate PTS system EIIC component: GT3570_09915, GT3570_09415.
  D-Glucuronolactone <=> D-Glucarate. D-Glucuronolactone + NAD+ + 2 H2O <=> D-Glucarate + NADH + H+ (R02957, EC 1.2.1.3). Catalysed by aldehyde dehydrogenase (NAD+): GT3570_01010, GT3570_09505.
  2,5-Dioxopentanoate <=> 2-Oxoglutarate. 2,5-Dioxopentanoate + NADP+ + H2O <=> 2-Oxoglutarate + NADPH + H+ (R00264, EC 1.2.1.3). Catalysed by aldehyde dehydrogenase (NAD+): GT3570_01010, GT3570_09505.

Name of this pathway: Ascorbate and aldarate metabolism - Geobacillus thermoleovorans KCTC 3570
KEGG pathway gtk00053
Class: Metabolism > Carbohydrate metabolism

## Modules complete in this genome
  UDP-GlcA/GalA biosynthesis, UDP-Glc => UDP-GlcA => UDP-GalA (M00999)
